Organism: Secale cereale
Source: MapMan bin assignment (PLAZA 5.0)

Genes assigned to this bin (2):
- GWHGASIY008026
- GWHGASIY039037

MapMan bin: Polyamine metabolism > spermidine biosynthesis > spermidine synthase
Identifier: 8.2.2
Parent bin: Polyamine metabolism > spermidine biosynthesis
